A KEGG organism pathway
Organism: Candidatus Pelagibacter ubique (Prokaryotes > Bacteria > Alphaproteobacteria > Pelagibacter)
Projected from a reference pathway through KEGG orthologs, so not all of it need apply to this organism.
Only part of this genome's gene assignments is listed here.

Reactions
  D-Glucose 1-phosphate => UDP-glucose. UTP + D-Glucose 1-phosphate <=> Diphosphate + UDP-glucose (R00289, EC 2.7.7.9). Catalysed by UTP--glucose-1-phosphate uridylyltransferase: galU (SAR11_1087).
  D-Glucose 1-phosphate <=> D-Glucose 6-phosphate (R08639, EC 5.4.2.2). Catalysed by phosphomannomutase / phosphoglucomutase: manB (SAR11_1160).
  D-Glucose 6-phosphate <=> D-Fructose 6-phosphate (R00771, EC 5.3.1.9). Catalysed by glucose-6-phosphate isomerase: pgi (SAR11_0155).
  D-Fructose => D-Fructose 6-phosphate. ATP + D-Fructose <=> ADP + D-Fructose 6-phosphate (R00760, EC 2.7.1.4). Catalysed by fructokinase: yajF (SAR11_0768).

This pathway is Starch and sucrose metabolism - Candidatus Pelagibacter ubique.
KEGG pathway pub00500
Class: Metabolism > Carbohydrate metabolism
